Organism: Pisum sativum
Source: MapMan bin assignment (PLAZA 5.0)

Genes assigned to this bin (1):
- Psat5g003920

MapMan bin: Cellular respiration > oxidative phosphorylation > NADH dehydrogenase complex > non-core modules > beta subcomplex > component NDUFB9
Identifier: 2.4.1.4.2.7
Parent bin: Cellular respiration > oxidative phosphorylation > NADH dehydrogenase complex > non-core modules > beta subcomplex
